Cyclopropane Fatty Acid (CFA) Biosynthesis (SMP0328502, PW334191)

Organism: Escherichia coli str. K-12 substr. DH10B
Category: Metabolite Pathway / Metabolic
Propagated by homology from SMP0002121

Proteins:
Cyclopropane-fatty-acyl-phospholipid synthase

Genes in the diagram:
cfa

Compounds and other labels in the diagram:
a [phospholipid] cyclopropane fatty acid; a [phospholipid] olefinic fatty acid; Hydrogen Ion; S-Adenosylhomocysteine; S-Adenosylmethionine

Summary:
Cyclopropane fatty acids (CFA) are synthesized by the modification of an unsaturated bond of acyl chains of phospholipid bilayers by methylenation via cyclopropane fatty acyl phospholipid synthase. CFA phospholipid synthase is a unique enzyme in that it acts on the nonpolar part of the phospholipids. The bond that is modified is about nine to eleven carbon atoms from the glycerol backbone. S-adenosyl-L-methionine donates a methylene group to the cis double bond of the unsaturated fatty acid. CFA synthase acts on phosphatidylethanolamine, phosphatidylglycerol and phosphatidylcholine. Cyclopropane fatty acids in the cytoplasmic membrane protect cells from ethanol, high osmotic pressure and other environmental stressors.

References:
PMID 1445840, PMID 9097039, PMID 9278503